EMBL GEMs Gryllotalpicola ginsengisoli DSM 22003: Pentose phosphate pathway
Organism: Gryllotalpicola ginsengisoli DSM 22003
9 reactions and 11 genes.
The model file names no subsystems; reactions are grouped by the subsystem or pathway that their identifiers have in BiGG, VMH, KEGG or MetaCyc, so a group may be only a fragment of its pathway.

1. Beta-D-Glucose-6-phosphate NADP+ 1-oxoreductase (G6PBDH), EC 1.1.1.49
   Nicotinamide adenine dinucleotide phosphate + Beta D glucose 6 phosphate → 6-phospho-D-glucono-1,5-lactone + H+ + Nicotinamide adenine dinucleotide phosphate - reduced  (cytosol)
   Genes: WP_027479305.1

2. Glucose 6-phosphate dehydrogenase (G6PDH2r), EC 1.1.1.49
   D-Glucose 6-phosphate + Nicotinamide adenine dinucleotide phosphate ⇌ 6-phospho-D-glucono-1,5-lactone + H+ + Nicotinamide adenine dinucleotide phosphate - reduced  (cytosol)
   Genes: WP_027478941.1 or WP_027479305.1

3. 6-phosphogluconolactonase (PGL), EC 3.1.1.31
   6-phospho-D-glucono-1,5-lactone + H2O → 6-Phospho-D-gluconate + H+  (cytosol)
   Genes: WP_027478942.1 or WP_081416201.1

4. Phosphogluconate dehydrogenase (GND), EC 1.1.1.44
   6-Phospho-D-gluconate + Nicotinamide adenine dinucleotide phosphate → CO2 + Nicotinamide adenine dinucleotide phosphate - reduced + D-Ribulose 5-phosphate  (cytosol)
   Genes: WP_022881404.1 or WP_022881900.1

5. Ribulose 5-phosphate 3-epimerase (RPE), EC 5.1.3.1
   D-Ribulose 5-phosphate ⇌ D-Xylulose 5-phosphate  (cytosol)
   Genes: WP_022880807.1

6. Transketolase (TKT1), EC 2.2.1.1
   Alpha-D-Ribose 5-phosphate + D-Xylulose 5-phosphate ⇌ Glyceraldehyde 3-phosphate + Sedoheptulose 7-phosphate  (cytosol)
   Genes: WP_022880741.1 or WP_027479106.1

7. Transaldolase (TALA), EC 2.2.1.2
   Glyceraldehyde 3-phosphate + Sedoheptulose 7-phosphate ⇌ D-Erythrose 4-phosphate + D-Fructose 6-phosphate  (cytosol)
   Genes: WP_022880742.1

8. Transketolase (TKT2), EC 2.2.1.1
   D-Erythrose 4-phosphate + D-Xylulose 5-phosphate ⇌ D-Fructose 6-phosphate + Glyceraldehyde 3-phosphate  (cytosol)
   Genes: WP_022880741.1 or WP_027479106.1

9. Ribose-5-phosphate isomerase (RPI), EC 5.3.1.6
   Alpha-D-Ribose 5-phosphate ⇌ D-Ribulose 5-phosphate  (cytosol)
   Genes: WP_022881010.1

Genes: WP_027479305.1, WP_027478941.1, WP_022881404.1, WP_022881900.1, WP_027478942.1, WP_081416201.1, WP_022880807.1, WP_022881010.1, WP_022880742.1, WP_022880741.1, WP_027479106.1